Organism: Pseudaminobacter soli (ex Li et al. 2025). Proteins placed by automatic annotation (unreviewed entries).

Member: molybdopterin synthase (EC 2.8.1.12). Genes: C7I85_09000 (A0A2P7SFC6)
  2 [molybdopterin-synthase sulfur-carrier protein]-C-terminal-Gly-aminoethanethioate + cyclic pyranopterin phosphate + H2O = molybdopterin + 2 [molybdopterin-synthase sulfur-carrier protein]-C-terminal Gly-Gly + 2 H(+) [RHEA:26333]
Member: molybdopterin molybdotransferase (EC 2.10.1.1). Genes: C7I85_22370 (A0A2P7S4I0), C7I85_22355 (A0A2P7S4I3), C7I85_22375 (A0A2P7S4L9), C7I85_16125 (A0A2P7SBL7)
  adenylyl-molybdopterin + molybdate = Mo-molybdopterin + AMP + H(+) [RHEA:35047]
Member: GTP 3',8-cyclase (EC 4.1.99.22). Genes: moaA (C7I85_02060, A0A2P7SP51)
  GTP + AH2 + S-adenosyl-L-methionine = (8S)-3',8-cyclo-7,8-dihydroguanosine 5'-triphosphate + 5'-deoxyadenosine + L-methionine + A + H(+) [RHEA:49576]
Member: cyclic pyranopterin monophosphate synthase (EC 4.6.1.17). Genes: moaC (C7I85_16130, A0A2P7SBZ3)
  (8S)-3',8-cyclo-7,8-dihydroguanosine 5'-triphosphate = cyclic pyranopterin phosphate + diphosphate [RHEA:49580]
Other members. Genes: moaB (C7I85_10530, A0A2P7SG56)

Pathway: molybdopterin biosynthesis (cofactor biosynthesis) in Pseudaminobacter soli (ex Li et al. 2025).
